Spermidine biosynthesis in [Bacillus] selenitireducens MLS10

Class: Amine and polyamine biosynthesis. Proteins placed by automatic annotation (unreviewed entries).

Sub-pathway: spermidine from putrescine
Step 1 of 1: spermidine synthase (EC 2.5.1.16). Genes: speE (Bsel_3194, D6Y0V8), speE (Bsel_3213, D6Y1A8)
  S-adenosyl 3-(methylsulfanyl)propylamine + putrescine = S-methyl-5'-thioadenosine + spermidine + H(+) [RHEA:12721]
